One subsystem of 2881271.3 (emmamglass/ProbioticsAndWomensHealth), a genome-scale metabolic model of Faecalibacterium longum CLA-AA-H243: 35 reactions and 18 genes.
The model file names no subsystems; reactions are grouped by the subsystem or pathway that their identifiers have in BiGG, VMH, KEGG or MetaCyc, so a group may be only a fragment of its pathway.
Identifiers like ntd:EGO55_06310 are KEGG genes, often of other species, which seem to stand in for this genome's matching genes.

1. (3R)-3-Hydroxypalmitoyl-[acyl-carrier-protein]:NADP+ oxidoreductase, EC 1.1.1.100, 2.3.1.85, 2.3.1.86
   R-3-hydroxypalmitoyl-acyl-carrierprotein- + NADP + 2 H+ <=> NADPH + 3-oxohexadecanoyl-acp  (cytosol)
   Genes: ntd:EGO55_06310 or fpr:FP2_20820 or fpra:CG447_07725

2. 3-oxoacyl-[acyl-carrier-protein] synthase, EC 2.3.1.179, 2.3.1.180, 2.3.1.41
   Myristoyl-ACP + Malonyl-acyl-carrierprotein- <=> 3-oxohexadecanoyl-acp + CO2 + ACP  (cytosol)
   Genes: fpr:FP2_20810

3. 3-oxo-hexanoyl-[acyl-carrier protein] synthase, EC 2.3.1.179, 2.3.1.180, 2.3.1.41
   Butyryl-ACP + Malonyl-acyl-carrierprotein- <=> 3-Oxohexanoyl-[acp] + ACP + CO2  (cytosol)
   Genes: fpr:FP2_20810

4. 3-Hydroxyhexanoyl-[Acyl-Carrier Protein] Reductase, EC 1.1.1.100, 2.3.1.85, 2.3.1.86
   D-3-Hydroxyhexanoyl-[acp] + NADP <=> NADPH + 3-Oxohexanoyl-[acp]  (cytosol)
   Genes: ntd:EGO55_06310 or fpr:FP2_20820 or fpra:CG447_07725

5. 3-oxo-decanoyl-[acyl-carrier protein] synthase, EC 2.3.1.179, 2.3.1.180, 2.3.1.41
   Octanoyl-ACP + Malonyl-acyl-carrierprotein- <=> 3-oxodecanoyl-acp + CO2 + ACP  (cytosol)
   Genes: fpr:FP2_20810

6. (3R)-3-Hydroxydecanoyl-[acyl-carrier-protein]:NADP+ oxidoreductase, EC 1.1.1.100, 2.3.1.85, 2.3.1.86
   (R)-3-Hydroxydecanoyl-[acyl-carrier protein] + NADP <=> NADPH + H+ + 3-oxodecanoyl-acp  (cytosol)
   Genes: ntd:EGO55_06310 or fpr:FP2_20820 or fpra:CG447_07725

7. Beta-Ketoacyl-Acp Synthetase, EC 2.3.1.179, 2.3.1.180, 2.3.1.41
   Dodecanoyl-ACP + Malonyl-acyl-carrierprotein- <=> 3-oxotetradecanoyl-acp + CO2 + ACP  (cytosol)
   Genes: fpr:FP2_20810

8. 3-Oxo-Meristoyl-[Acyl-Carrier Protein] Reductase, EC 1.1.1.100, 2.3.1.85, 2.3.1.86
   HMA + NADP <=> NADPH + 3-oxotetradecanoyl-acp  (cytosol)
   Genes: ntd:EGO55_06310 or fpr:FP2_20820 or fpra:CG447_07725

9. 3-oxo-octanoyl-[acyl-carrier protein] synthase, EC 2.3.1.179, 2.3.1.180, 2.3.1.41
   Hexanoyl-ACP + H+ + Malonyl-acyl-carrierprotein- <=> 3-oxooctanoyl-acp + CO2 + ACP  (cytosol)
   Genes: fpr:FP2_20810

10. (3R)-3-Hydroxyoctanoyl-[acyl-carrier-protein]:NADP+ oxidoreductase, EC 1.1.1.100, 2.3.1.85, 2.3.1.86
   (R)-3-Hydroxyoctanoyl-[acyl-carrier protein] + NADP <=> NADPH + H+ + 3-oxooctanoyl-acp  (cytosol)
   Genes: ntd:EGO55_06310 or fpr:FP2_20820 or fpra:CG447_07725

11. Acetoacetyl-[Acyl-Carrier Protein] Synthase, EC 2.3.1.179, 2.3.1.180, 2.3.1.41
   Acetyl-ACP + Malonyl-acyl-carrierprotein- <=> Acetoacetyl-ACP + CO2 + ACP  (cytosol)
   Genes: fpr:FP2_20810

12. (3R)-3-Hydroxybutanoyl-[acyl-carrier protein]:NADP+ oxidoreductase, EC 1.1.1.100, 2.3.1.85, 2.3.1.86
   (R)-3-Hydroxybutanoyl-[acyl-carrier protein] + NADP <=> NADPH + Acetoacetyl-ACP  (cytosol)
   Genes: ntd:EGO55_06310 or fpr:FP2_20820 or fpra:CG447_07725

13. 3-oxo-dodecanoyl-[acyl-carrier protein] synthase, EC 2.3.1.179, 2.3.1.180, 2.3.1.41
   Decanoyl-ACP + Malonyl-acyl-carrierprotein- <=> 3-oxododecanoyl-acp + CO2 + ACP  (cytosol)
   Genes: fpr:FP2_20810

14. 3-Oxo-Dodecanoyl-[Acyl-Carrier Protein] Reductase, EC 1.1.1.100, 2.3.1.85, 2.3.1.86
   D-3-Hydroxydodecanoyl-[acp] + NADP <=> NADPH + 3-oxododecanoyl-acp  (cytosol)
   Genes: ntd:EGO55_06310 or fpr:FP2_20820 or fpra:CG447_07725

15. 3-Oxoacyl-[Acyl-Carrier-Protein] Synthase Homolog, EC 2.3.1.-, 2.3.1.179, 2.3.1.41
   hexadecanoyl-acp + H+ + Malonyl-acyl-carrierprotein- <=> 3-Oxostearoyl-[acp] + CO2 + ACP  (cytosol)
   Genes: fpr:FP2_20810

16. FabD, EC 2.3.1.39, 2.3.1.85, 2.3.1.86
   H+ + Malonyl-CoA + ACP <=> CoA + Malonyl-acyl-carrierprotein-  (cytosol)
   Genes: fpr:FP2_20830 or samb:SAM23877_2458

17. Fatty-Acyl-Acp Hydrolase (N-C8:0), EC 3.1.2.-, 3.1.2.14
   H2O + Octanoyl-ACP <=> octanoate + H+ + ACP  (cytosol)
   Genes: fpr:FP2_08050

18. Fatty-Acyl-Acp Hydrolase (N-C10:0), EC 3.1.2.-, 3.1.2.14
   H2O + Decanoyl-ACP <=> Decanoate + H+ + ACP  (cytosol)
   Genes: fpr:FP2_08050

19. 3.1.2.21-RXN, EC 3.1.2.14
   H2O + Dodecanoyl-ACP <=> ddca + H+ + ACP  (cytosol)
   Genes: fpr:FP2_08050

20. Fatty-Acid Synthase, EC 2.3.1.85, 2.3.1.86, 4.2.1.58
   (R)-3-Hydroxyoctanoyl-[acyl-carrier protein] <=> (2E)-Octenoyl-[acp] + H2O  (cytosol)
   Genes: fpr:FP2_20800

21. Trans Oct-2-Enoyl-[Acp] Reductase, EC 1.3.1.9, 2.3.1.86
   NAD + Octanoyl-ACP <=> NADH + H+ + (2E)-Octenoyl-[acp]  (cytosol)
   Genes: fpr:FP2_20850

22. Fatty-Acid Synthase, EC 2.3.1.85, 2.3.1.86, 4.2.1.58
   D-3-Hydroxyhexanoyl-[acp] <=> (2E)-Hexenoyl-[acp] + H2O  (cytosol)
   Genes: fpr:FP2_20800

23. Trans Hex-2-Enoyl-[Acp]-Reductase, EC 1.3.1.9, 2.3.1.86
   NAD + Hexanoyl-ACP <=> NADH + H+ + (2E)-Hexenoyl-[acp]  (cytosol)
   Genes: fpr:FP2_20850

24. Fatty-Acid Synthase, EC 2.3.1.85, 2.3.1.86, 4.2.1.58
   (R)-3-Hydroxydecanoyl-[acyl-carrier protein] <=> (2E)-Decenoyl-[acp] + H2O + H+  (cytosol)
   Genes: fpr:FP2_20800

25. 2enoyl-acp reductase (c10:0), EC 1.3.1.9, 2.3.1.86
   NAD + Decanoyl-ACP <=> NADH + 2 H+ + (2E)-Decenoyl-[acp]  (cytosol)
   Genes: fpr:FP2_20850

26. Crotonoyl-[Acyl-Carrier-Protein] Hydratase, EC 4.2.1.58
   (R)-3-Hydroxybutanoyl-[acyl-carrier protein] <=> But-2-enoyl-[acyl-carrier protein] + H2O  (cytosol)
   Genes: fpr:FP2_20800

27. 2enoyl-acp reductase (c4:0), EC 1.3.1.9, 2.3.1.86
   NAD + Butyryl-ACP <=> NADH + 2 H+ + But-2-enoyl-[acyl-carrier protein]  (cytosol)
   Genes: fpr:FP2_20850

28. Fatty-Acid Synthase, EC 2.3.1.85, 2.3.1.86, 4.2.1.58
   D-3-Hydroxydodecanoyl-[acp] <=> (2E)-Dodecenoyl-[acp] + H2O  (cytosol)
   Genes: fpr:FP2_20800

29. Trans Dodec-2-Enoyl-[Acp] Reductase, EC 1.3.1.9, 2.3.1.86
   NAD + Dodecanoyl-ACP <=> NADH + 2 H+ + (2E)-Dodecenoyl-[acp]  (cytosol)
   Genes: fpr:FP2_20850

30. Fatty-Acid Synthase, EC 2.3.1.85, 2.3.1.86, 4.2.1.59
   HMA <=> (2E)-Tetradecenoyl-[acp] + H2O  (cytosol)
   Genes: fpr:FP2_20800

31. C-acyltransferase(decarboxylating, oxoacyl- and enoyl-reducing), EC 1.3.1.9, 2.3.1.86
   NAD + Myristoyl-ACP <=> NADH + 2 H+ + (2E)-Tetradecenoyl-[acp]  (cytosol)
   Genes: fpr:FP2_20850

32. Fatty-Acid Synthase, EC 2.3.1.85, 2.3.1.86, 4.2.1.61
   2 H+ + R-3-hydroxypalmitoyl-acyl-carrierprotein- <=> (2E)-Hexadecenoyl-[acp] + H2O  (cytosol)
   Genes: fpr:FP2_20800

33. 2enoyl-acp reductase (c16:0), EC 1.3.1.9, 2.3.1.86
   NAD + hexadecanoyl-acp <=> NADH + H+ + (2E)-Hexadecenoyl-[acp]  (cytosol)
   Genes: fpr:FP2_20850

34. Acyl-Coenzyme A Ligase, EC 6.2.1.3
   Palmitate + ATP + CoA => Palmitoyl-CoA + PPi + AMP + H+  (cytosol)
   Genes: fpr:FP2_26770 or fpr:FP2_24500 or fmo:C4N19_11830 or ipo:Ilyop_2170 or fgo:C4N16_05650 or fpr:FP2_24510 or bgm:CAL15_20670

35. ACCOACr, EC 6.4.1.2
   ATP + Acetyl-CoA + H2CO3 => Malonyl-CoA + ADP + Phosphate + H+  (cytosol)
   Genes: fpr:FP2_20880 or fpr:FP2_20870

Subsystem: Fatty acid biosynthesis